Pathway: Sulfur relay system - Methanimicrococcus stummii
KEGG pathway mees04122
Organism: Methanimicrococcus stummii (Prokaryotes > Archaea > Methanobacteriota > Methanimicrococcus)
Genes are placed on KEGG's reference pathway by orthology. The organism may not use every step.
Class: Genetic Information Processing > Folding, sorting and degradation

Ubiquitin and ubiquitin-like proteins (Ubls) are signalling messengers that control many cellular functions, such as cell proliferation, apoptosis, and DNA repair. It is suggested that Ub-protein modification evolved from prokaryotic sulfurtransfer systems. Molybdenum cofactor (Moco) and thiamin are sulfur-containing cofactors whose biosynthesis includes a key sulfur transfer step that uses unique sulfur carrier proteins, MoaD and ThiS. Ubiquitin, MoaD, and ThiS are all structurally related proteins whose C-termini are activated through adenylation by homologous E1-like enzymes. s2T biosynthesis may share similar chemistry with Moco and thiamin synthesis. In Saccharomyces cerevisiae, Urm1 and Uba4 function as part of a ubl protein conjugation system, though they have sequence homology to bacterial sulfur-transfer enzymes and the ability to function in sulfur transfer.

Interactions and regulation (reference wiring, genes placed by orthology)
- MmiEs2_08570 [moaD] binds moeB.

Genes
- MmiEs2_08570: hypothetical protein [K03636]
- moeB (MmiEs2_08560): Molybdopterin-synthase adenylyltransferase [K21029; EC 2.7.7.80]
- thiI (MmiEs2_06510): putative tRNA sulfurtransferase [K03151; EC 2.8.1.4]
